Anaplerotic Reactions in Actinomadura oligospora ATCC 43269
Subsystem of EMBL GEMs Actinomadura oligospora ATCC 43269, a genome-scale metabolic model of Actinomadura oligospora ATCC 43269. It holds 7 reactions and 8 genes.
The model file names no subsystems; reactions are grouped by the subsystem or pathway that their identifiers have in BiGG, VMH, KEGG or MetaCyc, so a group may be only a fragment of its pathway.

reaction | equation | compartment | EC | gene rule | PMID
ICL: Isocitrate lyase | Isocitrate => Glyoxylate + Succinate | cytosol | 4.1.3.1 | WP_026412891.1 | -
ME1: Malic enzyme (NAD) | L-Malate + NAD+ => CO2 + NADH + Pyruvate | cytosol | 1.1.1.39 | WP_084337870.1 | -
ME2: Malic enzyme (NADP) | L-Malate + NADP+ => CO2 + NADPH + Pyruvate | cytosol | 1.1.1.40 | WP_026415895.1 or WP_084337870.1 | -
PPA: Inorganic diphosphatase | H2O + Diphosphate => H+ + 2 Phosphate | cytosol | 3.6.1.1 | WP_026414139.1 or WP_026414398.1 or WP_026414426.1 | -
PPA2: Inorganic triphosphatase | H2O + Inorganic triphosphate => H+ + Phosphate + Diphosphate | cytosol | 3.6.1.25 | WP_026414426.1 | -
PPC: Phosphoenolpyruvate carboxylase | CO2 + H2O + Phosphoenolpyruvate => H+ + Oxaloacetate + Phosphate | cytosol | 4.1.1.31 | WP_026415590.1 | -
PPCK: Phosphoenolpyruvate carboxykinase | ATP + Oxaloacetate => ADP + CO2 + Phosphoenolpyruvate | cytosol | 4.1.1.49 | WP_034485411.1 | -

Genes: WP_026412891.1, WP_084337870.1, WP_026415895.1, WP_026414139.1, WP_026414398.1, WP_026414426.1, WP_026415590.1, WP_034485411.1